One subsystem of EMBL GEMs Acinetobacter populi PBJ7, a genome-scale metabolic model of Acinetobacter populi PBJ7: 3 reactions and 3 genes.
The model file names no subsystems; reactions are grouped by the subsystem or pathway that their identifiers have in BiGG, VMH, KEGG or MetaCyc, so a group may be only a fragment of its pathway.

- Nicotinamide adenine dinucleotide + R Acetoin => H+ + Nicotinamide adenine dinucleotide - reduced + Diacetyl in the cytosol. Acetoin dehydrogenase (EC 1.1.1.303), encoded by WP_087620430.1.
- Nicotinamide adenine dinucleotide phosphate + R Acetoin => H+ + Nicotinamide adenine dinucleotide phosphate - reduced + Diacetyl in the cytosol. Acetoin dehydrogenase, encoded by WP_087620430.1.
- CO2 + H2O <=> H+ + Bicarbonate in the cytosol. HCO3 equilibration reaction (EC 4.2.1.1), encoded by WP_087619346.1 or WP_087621477.1 (can also be spontaneous).

Subsystem: Butanoate metabolism